Organism: Sphingobacterium deserti. Proteins placed by automatic annotation (unreviewed entries).

Sub-pathway: 3-deoxy-D-manno-octulosonate from D-ribulose 5-phosphate
Step 2 of 3: 3-deoxy-8-phosphooctulonate synthase (EC 2.5.1.55). Genes: DI53_3200 (A0A0B8T2C8)
  D-arabinose 5-phosphate + phosphoenolpyruvate + H2O = 3-deoxy-alpha-D-manno-2-octulosonate-8-phosphate + phosphate [RHEA:14053]

Pathway: 3-deoxy-D-manno-octulosonate biosynthesis (carbohydrate biosynthesis) in Sphingobacterium deserti.
